Organism: Oceanobacillus zhaokaii. Proteins placed by automatic annotation (unreviewed entries).

Sub-pathway: (S)-dihydroorotate from bicarbonate
Step 1 of 3: carbamoyl-phosphate synthase (glutamine-hydrolyzing) (EC 6.3.5.5); glutaminase (EC 3.5.1.2). Genes: carA (CUC15_08835, A0A345PG88)
  hydrogencarbonate + L-glutamine + 2 ATP + H2O = carbamoyl phosphate + L-glutamate + 2 ADP + phosphate + 2 H(+) [RHEA:18633]
  L-glutamine + H2O = L-glutamate + NH4(+) [RHEA:15889]
Step 1 of 3: carbamoyl-phosphate synthase (glutamine-hydrolyzing) (EC 6.3.5.5); carbamoyl-phosphate synthase (ammonia) (EC 6.3.4.16). Genes: carB (CUC15_08840, A0A345PG89)
  hydrogencarbonate + L-glutamine + 2 ATP + H2O = carbamoyl phosphate + L-glutamate + 2 ADP + phosphate + 2 H(+) [RHEA:18633]
  hydrogencarbonate + NH4(+) + 2 ATP = carbamoyl phosphate + 2 ADP + phosphate + 2 H(+) [RHEA:18029]
Step 2 of 3: aspartate carbamoyltransferase (EC 2.1.3.2). Genes: pyrB (CUC15_08825, A0A345PG86)
  carbamoyl phosphate + L-aspartate = N-carbamoyl-L-aspartate + phosphate + H(+) [RHEA:20013]
Step 3 of 3: dihydroorotase (EC 3.5.2.3). Genes: pyrC (CUC15_08830, A0A345PG87)
  (S)-dihydroorotate + H2O = N-carbamoyl-L-aspartate + H(+) [RHEA:24296]

Sub-pathway: orotate from (S)-dihydroorotate (NAD(+) route)
Step 1 of 1: dihydroorotate dehydrogenase (NAD(+)) (EC 1.3.1.14). Genes: pyrD (CUC15_08850, A0A345PG91)
  (S)-dihydroorotate + NAD(+) = orotate + NADH + H(+) [RHEA:13513]
  (S)-dihydroorotate + A = orotate + AH2 [RHEA:18073]

Sub-pathway: UMP from orotate
Step 1 of 2: orotate phosphoribosyltransferase (EC 2.4.2.10). Genes: pyrE (CUC15_08860, A0A345PG92)
  orotidine 5'-phosphate + diphosphate = orotate + 5-phospho-alpha-D-ribose 1-diphosphate [RHEA:10380]
Step 2 of 2: orotidine-5'-phosphate decarboxylase (EC 4.1.1.23). Genes: pyrF (CUC15_08855, A0A345PMA9)
  orotidine 5'-phosphate + H(+) = UMP + CO2 [RHEA:11596]

Not placed at a step:
Other members. Genes: pyrK (CUC15_08845, A0A345PG90)

Pathway: UMP biosynthesis via de novo pathway (pyrimidine metabolism) in Oceanobacillus zhaokaii.
